Pathway: Nitrotoluene degradation - Pseudoalteromonas nigrifaciens
KEGG pathway png00633
Organism: Pseudoalteromonas nigrifaciens (Prokaryotes > Bacteria > other Gammaproteobacteria > Pseudoalteromonas)
The steps and any description are KEGG's general ones. This genome's genes are matched to them by orthology.
Class: Metabolism > Xenobiotics biodegradation and metabolism

Reactions:
Trinitrotoluene => 4-Hydroxylamino-2,6-dinitrotoluene. Trinitrotoluene + 2 NADPH + 2 H+ <=> 4-Hydroxylamino-2,6-dinitrotoluene + 2 NADP+ + H2O (R08014, EC 1.-.-.-). Catalysed by N-ethylmaleimide reductase: PNIG_a1059, PNIG_a0234, nemA (PNIG_a3124), PNIG_a2482.
Trinitrotoluene => 4-Hydroxylamino-2,6-dinitrotoluene. Trinitrotoluene + 2 NADH + 2 H+ <=> 4-Hydroxylamino-2,6-dinitrotoluene + 2 NAD+ + H2O (R08017, EC 1.-.-.-). Catalysed by N-ethylmaleimide reductase: PNIG_a1059, PNIG_a0234, nemA, PNIG_a2482.
Trinitrotoluene => 2-Hydroxylamino-4,6-dinitrotoluene. Trinitrotoluene + 2 NADH + 2 H+ <=> 2-Hydroxylamino-4,6-dinitrotoluene + 2 NAD+ + H2O (R08042, EC 1.-.-.-). Catalysed by N-ethylmaleimide reductase: PNIG_a1059, PNIG_a0234, nemA, PNIG_a2482.
